Organism: Flavonifractor plautii YL31, genome GCF_001688625.2 (Clostridia); 7 of 46 orthologous groups of one pathway present.

- Cas3, CRISPR-Cas type I system-associated endonuclease/helicase Cas3 (COG1203): A4U99_RS08530 (WP_065534623.1, 709 aa)
- Cas2, CRISPR/Cas system-associated endoribonuclease Cas2 (COG1343): A4U99_RS08500 (WP_009257014.1, 96 aa)
- Cas4, CRISPR/Cas system-associated exonuclease Cas4, RecB family (COG1468): A4U99_RS08510 (WP_007489327.1, 220 aa)
- Cas1, CRISPR-Cas system-associated integrase Cas1 (COG1518): A4U99_RS08505 (WP_065534619.1, 343 aa)
- Cas5, CRISPR/Cas system-associated protein Cas5, RAMP superfamily (COG1688): A4U99_RS08525 (WP_065534622.1, 220 aa)
- Cas7, CRISPR-Cas system type I effector complex subunit Cas7,  RAMP superfamily (COG3649): A4U99_RS08515 (WP_065534620.1, 298 aa)
- Cas8c, CRISPR-Cas system type I-C effector complex large subunit Cas8c (COG5941): A4U99_RS08520 (WP_065534621.1, 597 aa)
Not found in this genome: Csm5 (COG1332), Cmr4 (COG1336), Csm3 (COG1337), Cas10 (COG1353), Cmr1 (COG1367), Csm2 (COG1421), Csx1 (COG1517), Csm4 (COG1567), Cas6 (COG1583), Cmr6 (COG1604), Cmr3 (COG1769), Cas7 (COG1857), Cas3 (COG2254), Cmr5 (COG3337), Csa3 (COG3415), Cas9 (COG3513), Csm6 (COG4006), Cas4 (COG4343), Cas6a (COG5551), Cas10d (COG5930), Cas12a (COG5931), Cas3f (COG5932), Cas5f (COG5933), Cas6e (COG5934), Cas6f (COG5935), Cas7f (COG5936), Cas8a4 (COG5937), Cas8b1 (COG5938), Cas8b2 (COG5939), Cas8b3 (COG5940), Cas8e (COG5942), Cas8f (COG5943), Cas8g1 (COG5944), Csb1gr7 (COG5945), Csb5gr5 (COG5946), Csc1gr5 (COG5947), Csc2gr7 (COG5948), Cse2gr11 (COG5949), Csx10gr5 (COG5950)

Pathway or system: CRISPR-Cas system.
